Target: Phgdh
Organism: Rattus norvegicus (translated from human by orthology)
Evidence: text mining, prediction, high-throughput screens or automatic expansion of pathway diagrams; not curated as such by hand
Identifier: O08651
Protein name: D-3-phosphoglycerate dehydrogenase

Text-mined or predicted regulation:
Transcription factors without a cited paper, each regulates transcription of Phgdh: A0A8I5ZJF5, Grhl2, Prox1, Sox10 [ReMap, DoRothEA confidence D]; A0A8I5ZMQ8, Egr1, Fos, Foxa1, Gata2, Gata3, Hnf4a, Prdm14, Tfap2c [PAZAR, DoRothEA confidence D]; Atf4 [HOCOMOCO, ReMap, DoRothEA confidence C]; Ep300 [ENCODE-distal]; Mitf [PAZAR, ReMap, DoRothEA confidence B]